Photosynthesis > photophosphorylation > linear electron flow > ferredoxin-NADP reductase (FNR) activity > ferredoxin-NADP oxidoreductase
Galdieria sulphuraria, MapMan bin assignment (Mercator4 X4, Ensembl Plants 39)

Identifier: 1.1.5.2.1
Parent bin: Photosynthesis > photophosphorylation > linear electron flow > ferredoxin-NADP reductase (FNR) activity

Genes assigned to this bin (1):
- Gasu_25860 (ferredoxin--NADP+ reductase)
